Response to Drought

Organism: Arabidopsis halleri
Source: Plant Reactome R-AHA-9623744

Inferred computationally, by protein orthology, from the curated rice pathway; names of forms and residue numbers follow that pathway's proteins.

Part of: Responses to stimuli: abiotic stimuli and stresses
Sub-pathways:
- HSFA7/ HSFA6B-regulatory network-induced by drought and ABA.
- Abscisic acid (ABA) mediated signaling

Participating genes (sub-pathways included) (16): g00383, g00547, g02401, g02700, g04035, g04829, g05897, g06972, g07267, g07676, g11054, g14992, g22209, g22590, g25935, g25936